Non-homologous end-joining - Lutzomyia longipalpis
KEGG pathway lll03450
Organism: Lutzomyia longipalpis (Eukaryotes > Animals > Insects > Diptera)
Genes are placed on KEGG's reference pathway by orthology. The organism may not use every step.
Class: Genetic Information Processing > Replication and repair

Nonhomologous end joining (NHEJ) eliminates DNA double-strand breaks (DSBs) by direct ligation. NHEJ involves binding of the KU heterodimer to double-stranded DNA ends, recruitment of DNA-PKcs (MRX complex in yeast), processing of ends, and recruitment of the DNA ligase IV (LIG4)-XRCC4 complex, which brings about ligation. A recent study shows that bacteria accomplish NHEJ using just two proteins (Ku and DNA ligase), whereas eukaryotes require many factors. NHEJ repairs DSBs at all stages of the cell cycle, bringing about the ligation of two DNA DSBs without the need for sequence homology, and so is error-prone.

Genes
- 129786331: DNA-dependent protein kinase catalytic subunit [K06642; EC 2.7.11.1]
- 129787831: DNA-repair protein XRCC4 [K10886]
- DNAlig4 (129788849): DNA ligase 4 [K10777; EC 6.5.1.1]
- Ku80 (129788986): ATP-dependent DNA helicase 2 subunit 2 [K10885]
- mre11 (129792803): double-strand break repair protein MRE11 [K10865]
- 129795046: DNA cross-link repair 1C protein [K10887; EC 3.1.-.-]
- 129795047: DNA cross-link repair 1C protein [K10887; EC 3.1.-.-]
- 129795048: DNA cross-link repair 1C protein [K10887; EC 3.1.-.-]
- 129795049: DNA cross-link repair 1C protein [K10887; EC 3.1.-.-]
- 129795050: DNA cross-link repair 1C protein [K10887; EC 3.1.-.-]
- 129795115: DNA cross-link repair 1C protein [K10887; EC 3.1.-.-]
- Irbp (129795397): ATP-dependent DNA helicase 2 subunit 1 [K10884]
- Fen1 (129795409): flap endonuclease-1 [K04799; EC 3.1.-.-]
- rad50 (129796031): DNA repair protein RAD50 [K10866; EC 3.6.-.-]
